A KEGG organism pathway
Organism: Luteibacter aegosomaticola (Prokaryotes > Bacteria > other Gammaproteobacteria > Luteibacter)
Genes are placed on KEGG's reference pathway by orthology. The organism may not use every step.

Reactions:
* Acetyl phosphate <=> Acetate. ATP + Acetate <=> ADP + Acetyl phosphate (R00315, EC 2.7.2.1). Catalysed by acetate kinase: L2Y96_13190.
* L-Glutamate => 2-Oxoglutarate. L-Glutamate + NAD+ + H2O <=> 2-Oxoglutarate + Ammonia + NADH + H+ (R00243, EC 1.4.1.2). Catalysed by glutamate dehydrogenase: L2Y96_15875.
* Taurine => 5-L-Glutamyl-taurine. (5-L-Glutamyl)-peptide + Taurine <=> Peptide + 5-L-Glutamyl-taurine (R01687, EC 2.3.2.2). Catalysed by gamma-glutamyltranspeptidase / glutathione hydrolase: ggt (L2Y96_16785).
* L-Alanine <=> Pyruvate. L-Alanine + NAD+ + H2O <=> Pyruvate + Ammonia + NADH + H+ (R00396, EC 1.4.1.1). Catalysed by alanine dehydrogenase: L2Y96_13135.

The pathway described above: Taurine and hypotaurine metabolism - Luteibacter aegosomaticola
KEGG pathway laes00430
Class: Metabolism > Metabolism of other amino acids
